A KEGG organism pathway
Organism: Micromonospora carbonacea (Prokaryotes > Bacteria > Actinomycetota > Micromonospora)
The steps and any description are KEGG's general ones. This genome's genes are matched to them by orthology.

Reactions:
Cholesterol => Cholest-4-en-3-one. Cholesterol + Oxygen <=> Cholest-4-en-3-one + Hydrogen peroxide (R01459, EC 1.1.3.6). Catalysed by cholesterol oxidase: HXZ27_27115.
3-Hydroxy-9,10-secoandrosta-1,3,5(10)-triene-9,17-dione => 3,4-Dihydroxy-9,10-secoandrosta-1,3,5(10)-triene-9,17-dione. 3-Hydroxy-9,10-secoandrosta-1,3,5(10)-triene-9,17-dione + Reduced FMN + Oxygen <=> 3,4-Dihydroxy-9,10-secoandrosta-1,3,5(10)-triene-9,17-dione + FMN + H2O (R09819, EC 1.14.14.12). Catalysed by 3-hydroxy-9,10-secoandrosta-1,3,5(10)-triene-9,17-dione monooxygenase reductase component: HXZ27_31190.

The pathway described above: Steroid degradation - Micromonospora carbonacea
KEGG pathway mcab00984
Class: Metabolism > Xenobiotics biodegradation and metabolism
